# Cell cycle organisation > DNA replication > initiation > MCM8-9 auxiliary complex > component MCM9

Organism: Brassica oleracea
Source: MapMan bin assignment (PLAZA 5.0)

Genes assigned to this bin (1):
- BolC3t17883H

Identifier: 13.2.2.2.2
Parent bin: Cell cycle organisation > DNA replication > initiation > MCM8-9 auxiliary complex
